Organism: Rattus norvegicus (translated from human by orthology)
Modification: phosphorylation
Evidence: text mining, prediction, high-throughput screens or automatic expansion of pathway diagrams; not curated as such by hand; the effect may be indirect

Proteins and sites reported downstream:
1. Jun: Ser63 [REACH]

Upstream protein: Poldip3